Pathway: Styrene degradation - Psychrobacter cibarius
KEGG pathway pcia00643
Organism: Psychrobacter cibarius (Prokaryotes > Bacteria > other Gammaproteobacteria > Psychrobacter)
Derived from the reference map by orthology, which does not show that the pathway is active here.
Class: Metabolism > Xenobiotics biodegradation and metabolism

[Reactions]
* 4-Fumarylacetoacetate => Fumarate + Acetoacetate. Acetoacetate + Fumarate <=> 4-Fumarylacetoacetate + H2O (R01364, EC 3.7.1.2). Catalysed by fumarylacetoacetase: fahA (Q6344_06410).
* Acrylamide => Acrylic acid. Acrylic acid + Ammonia <=> Acrylamide + H2O (R05551, EC 3.5.1.4). Catalysed by amidase: Q6344_02565.
* 2-Phenylacetamide => Phenylacetic acid. 2-Phenylacetamide + H2O <=> Phenylacetic acid + Ammonia (R02540, EC 3.5.1.4). Catalysed by amidase: Q6344_02565.
